Pathway: Glycerolipid metabolism - Polynucleobacter arcticus
KEGG pathway pard00561
Organism: Polynucleobacter arcticus (Prokaryotes > Bacteria > Betaproteobacteria > Polynucleobacter)
The steps and any description are KEGG's general ones. This genome's genes are matched to them by orthology.
Class: Metabolism > Lipid metabolism

Reactions:
  1-Acyl-sn-glycerol 3-phosphate => Phosphatidate. Phosphatidate + CoA <=> 1-Acyl-sn-glycerol 3-phosphate + Acyl-CoA (R02241, EC 2.3.1.51). Catalysed by 1-acyl-sn-glycerol-3-phosphate acyltransferase: DN92_04885, DN92_09510.
  Acyl phosphate + sn-Glycerol 3-phosphate => 1-Acyl-sn-glycerol 3-phosphate. Acyl phosphate + sn-Glycerol 3-phosphate <=> 1-Acyl-sn-glycerol 3-phosphate + Orthophosphate (R12241, EC 2.3.1.275). Catalysed by acyl phosphate:glycerol-3-phosphate acyltransferase: DN92_01535.
  1,2-Diacyl-sn-glycerol => Phosphatidate. ATP + 1,2-Diacyl-sn-glycerol <=> ADP + Phosphatidate (R02240, EC 2.7.1.107). Catalysed by diacylglycerol kinase (ATP): DN92_04870.
  1,2-Diacyl-sn-glycerol => 1,2-Diacyl-3-alpha-D-glucosyl-sn-glycerol. UDP-glucose + 1,2-Diacyl-sn-glycerol <=> UDP + 1,2-Diacyl-3-alpha-D-glucosyl-sn-glycerol (R10850, EC 2.4.1.337). Catalysed by 1,2-diacylglycerol 3-alpha-glucosyltransferase/glucuronosyltransferase: DN92_04875.
  D-Glyceraldehyde <=> D-Glycerate. D-Glyceraldehyde + NAD+ + H2O <=> D-Glycerate + NADH + H+ (R01752, EC 1.2.1.3). Catalysed by aldehyde dehydrogenase (NAD+): DN92_08805.
  D-Glycerate => 2-Phospho-D-glycerate. D-Glycerate + ATP <=> 2-Phospho-D-glycerate + ADP (R08572, EC 2.7.1.165). Catalysed by glycerate 2-kinase: DN92_09630.
  Glycerol <=> D-Glyceraldehyde. Glycerol + NADP+ <=> D-Glyceraldehyde + NADPH + H+ (R01041, EC 1.1.1.2). Catalysed by alcohol dehydrogenase (NADP+): DN92_01815.
  Acyl-[acyl-carrier protein] => Acyl phosphate. Acyl-[acyl-carrier protein] + Orthophosphate <=> Acyl phosphate + Acyl-carrier protein (R12240, EC 2.3.1.274). Catalysed by phosphate acyltransferase: DN92_08020.
